Organism: Monodon monoceros. Proteins placed by automatic annotation (unreviewed entries).

Member: heparosan-N-sulfate-glucuronate 5-epimerase (EC 5.1.3.17). Genes: GLCE (A0A4U1F748)
  [heparosan-N-sulfate](n) = [heparan-N-sulfate](n) [RHEA:20197]
Member: [heparan sulfate]-glucosamine N-sulfotransferase (EC 2.8.2.8). Genes: NDST1 (A0A8C6AN16)
  alpha-D-glucosaminyl-[heparan sulfate](n) + 3'-phosphoadenylyl sulfate = N-sulfo-alpha-D-glucosaminyl-[heparan sulfate](n) + adenosine 3',5'-bisphosphate + 2 H(+) [RHEA:21980]
Other members. Genes: NDST2 (A0A4U1EYZ7), NDST3 (A0A8C6BG83), NDST4 (A0A8C6BHU8)

Pathway: heparin biosynthesis (glycan metabolism) in Monodon monoceros.
